A KEGG organism pathway
Organism: Paraburkholderia terrae (Prokaryotes > Bacteria > Betaproteobacteria > Paraburkholderia)
The steps and any description are KEGG's general ones. This genome's genes are matched to them by orthology.

[Reaction sequence 1]
(1) 3-Phospho-D-glycerate => 3-Phosphonooxypyruvate. 3-Phospho-D-glycerate + NAD+ <=> 3-Phosphonooxypyruvate + NADH + H+ (R01513, EC 1.1.1.95). Catalysed by D-3-phosphoglycerate dehydrogenase / 2-oxoglutarate reductase: C2L65_00125, C2L65_07545.
(2) 3-Phosphonooxypyruvate => O-Phospho-L-serine. O-Phospho-L-serine + 2-Oxoglutarate <=> 3-Phosphonooxypyruvate + L-Glutamate (R04173, EC 2.6.1.52). Catalysed by phosphoserine aminotransferase: C2L65_03925.
(3) O-Phospho-L-serine => L-Serine. O-Phospho-L-serine + H2O <=> L-Serine + Orthophosphate (R00582, EC 3.1.3.3). Catalysed by phosphoserine phosphatase: serB (C2L65_08440).

[Reaction sequence 2 (genes listed for only part of it)]
(1) Glycine => L-Serine. 5,10-Methylenetetrahydrofolate + Glycine + H2O <=> Tetrahydrofolate + L-Serine (R00945, EC 2.1.2.1). Catalysed by glycine hydroxymethyltransferase: glyA (C2L65_12655), glyA (C2L65_21415), glyA (C2L65_24315), glyA (C2L65_26260), glyA (C2L65_30940).
(2) L-Serine => Hydroxypyruvate. L-Serine + Glyoxylate <=> Hydroxypyruvate + Glycine (R00588, EC 2.6.1.45). Catalysed by alanine-glyoxylate transaminase / serine-glyoxylate transaminase / serine-pyruvate transaminase: C2L65_12525, C2L65_26265, C2L65_29190.
(3) Hydroxypyruvate => D-Glycerate. D-Glycerate + NAD+ <=> Hydroxypyruvate + NADH + H+ (R01388, EC 1.1.1.29). Catalysed by glycerate dehydrogenase: C2L65_26270, C2L65_33845.
(4) D-Glycerate => 2-Phospho-D-glycerate. Reaction R08572. No gene is listed for this step.
(5) 2-Phospho-D-glycerate <=> Phosphoenolpyruvate. 2-Phospho-D-glycerate <=> Phosphoenolpyruvate + H2O (R00658, EC 4.2.1.11). Catalysed by enolase 1/2/3: C2L65_05760, C2L65_07525.
(6) Phosphoenolpyruvate => Oxaloacetate. Orthophosphate + Oxaloacetate <=> H2O + Phosphoenolpyruvate + CO2 (R00345, EC 4.1.1.31). Catalysed by phosphoenolpyruvate carboxylase: C2L65_11370, C2L65_26285, C2L65_32970.
(7) Oxaloacetate => (S)-Malate. (S)-Malate + NAD+ <=> Oxaloacetate + NADH + H+ (R00342, EC 1.1.1.37). Catalysed by malate dehydrogenase: C2L65_28695.
(8) (S)-Malate => L-Malyl-CoA. ATP + (S)-Malate + CoA <=> ADP + Orthophosphate + L-Malyl-CoA (R01256, EC 6.2.1.9). Catalysed by malate-CoA ligase subunit alpha: C2L65_26280; malate-CoA ligase subunit beta: C2L65_26275.
(9) L-Malyl-CoA => Glyoxylate. L-Malyl-CoA <=> Acetyl-CoA + Glyoxylate (R00473, EC 4.1.3.24). Catalysed by malyl-CoA/(S)-citramalyl-CoA lyase: C2L65_26290.
(10) Glyoxylate => Glycine. Reaction R00588 (C2L65_12525, C2L65_26265, C2L65_29190), as in step 2 of reaction sequence 2.

[Reaction sequence 3 (genes listed for only part of it)]
(1) D-Glyceraldehyde 3-phosphate => (5-Formylfuran-3-yl)methyl phosphate. (5-Formylfuran-3-yl)methyl phosphate + Orthophosphate + 2 H2O <=> 2 D-Glyceraldehyde 3-phosphate (R10935, EC 4.2.3.153). Catalysed by (5-formylfuran-3-yl)methyl phosphate synthase: C2L65_26215, C2L65_34210.
(2) (5-Formylfuran-3-yl)methyl phosphate => [5-(Aminomethyl)furan-3-yl]methyl phosphate. Reaction R11038. No gene is listed for this step.
(3) [5-(Aminomethyl)furan-3-yl]methyl phosphate => [5-(Aminomethyl)furan-3-yl]methyl diphosphate. [5-(Aminomethyl)furan-3-yl]methyl phosphate + ATP <=> [5-(Aminomethyl)furan-3-yl]methyl diphosphate + ADP (R11039, EC 2.7.4.31). Catalysed by 5-(aminomethyl)-3-furanmethanol phosphate kinase: C2L65_26220.
(4) New starting compound: L-Tyrosine => Tyramine. Reaction R00736. No gene is listed for this step.
(5) Tyramine => gamma-Glutamyltyramine. ATP + Tyramine + L-Glutamate <=> ADP + Orthophosphate + gamma-Glutamyltyramine (R10902, EC 6.3.4.24). Catalysed by tyramine---L-glutamate ligase: C2L65_26230.
(6) [5-(Aminomethyl)furan-3-yl]methyl diphosphate + gamma-Glutamyltyramine => (4-{4-[2-(gamma-L-Glutamylamino)ethyl]phenoxymethyl}furan-2-yl)methanamine. [5-(Aminomethyl)furan-3-yl]methyl diphosphate + gamma-Glutamyltyramine <=> (4-{4-[2-(gamma-L-Glutamylamino)ethyl]phenoxymethyl}furan-2-yl)methanamine + Diphosphate (R11040, EC 2.5.1.131). Catalysed by (4-(4-[2-(gamma-L-glutamylamino)ethyl]phenoxymethyl)furan-2-yl)methanamine synthase: C2L65_26225, C2L65_34200.

[Reaction sequence 4 (genes listed for only part of it)]
(1) Formaldehyde => Glycerone. Reaction R01440. No gene is listed for this step.
(2) Glycerone => Glycerone phosphate. Reaction R01011. No gene is listed for this step.
(3) Glycerone phosphate <=> D-Fructose 1,6-bisphosphate. D-Fructose 1,6-bisphosphate <=> Glycerone phosphate + D-Glyceraldehyde 3-phosphate (R01068, EC 4.1.2.13). Catalysed by fructose-bisphosphate aldolase, class I: C2L65_25660; fructose-bisphosphate aldolase, class II: C2L65_02320.
(4) D-Fructose 1,6-bisphosphate => D-Fructose 6-phosphate. D-Fructose 1,6-bisphosphate + H2O <=> D-Fructose 6-phosphate + Orthophosphate (R00762, EC 3.1.3.11). Catalysed by fructose-1,6-bisphosphatase I / sedoheptulose-1,7-bisphosphatase: C2L65_26130, C2L65_34240; fructose-1,6-bisphosphatase I: C2L65_03635.

[Further reactions]
CO2 => Formylmethanofuran. Formylmethanofuran + 2 Oxidized ferredoxin + H2O <=> Methanofuran + 2 Reduced ferredoxin + CO2 + 2 H+ (R03015, EC 1.2.7.12). Catalysed by formylmethanofuran dehydrogenase subunit A: C2L65_26240, C2L65_34180; formylmethanofuran dehydrogenase subunit B: C2L65_26235, C2L65_34185; formylmethanofuran dehydrogenase subunit C: C2L65_26250, C2L65_34170.
Formylmethanofuran => 5-Formyl-5,6,7,8-tetrahydromethanopterin. Formylmethanofuran + 5,6,7,8-Tetrahydromethanopterin <=> Methanofuran + 5-Formyl-5,6,7,8-tetrahydromethanopterin (R03390, EC 2.3.1.101). Catalysed by formylmethanofuran--tetrahydromethanopterin N-formyltransferase: fhcD (C2L65_26245), fhcD (C2L65_34175).
5-Formyl-5,6,7,8-tetrahydromethanopterin <=> 5,10-Methenyltetrahydromethanopterin. 5,10-Methenyltetrahydromethanopterin + H2O <=> 5-Formyl-5,6,7,8-tetrahydromethanopterin + H+ (R03464, EC 3.5.4.27). Catalysed by methenyltetrahydromethanopterin cyclohydrolase: C2L65_26155, C2L65_34290.
Acetate <=> Acetyl phosphate. ATP + Acetate <=> ADP + Acetyl phosphate (R00315, EC 2.7.2.1). Catalysed by acetate kinase: C2L65_19640.
Acetyl phosphate <=> Acetyl-CoA. Acetyl-CoA + Orthophosphate <=> CoA + Acetyl phosphate (R00230, EC 2.3.1.8). Catalysed by phosphate acetyltransferase: C2L65_19645.
Acetate <=> Acetyl-CoA. ATP + Acetate + CoA <=> AMP + Diphosphate + Acetyl-CoA (R00235, EC 6.2.1.1). Catalysed by acetyl-CoA synthetase: C2L65_10135, acs (C2L65_10220), C2L65_20430, acs (C2L65_42195), acs (C2L65_44135).
(2R)-3-Sulfolactate => 3-Sulfopyruvate. (2R)-3-Sulfolactate + NAD+ <=> 3-Sulfopyruvate + NADH + H+ (R07136, EC 1.1.1.37). Catalysed by malate dehydrogenase: C2L65_28695.
Methanol => Formaldehyde. Methanol + 2 Ferricytochrome cL <=> Formaldehyde + 2 Ferrocytochrome cL + 2 H+ (R01146, EC 1.1.2.10). Catalysed by lanthanide-dependent methanol dehydrogenase: C2L65_34315.
L-Serine => 5,10-Methylenetetrahydromethanopterin. L-Serine + 5,6,7,8-Tetrahydromethanopterin <=> 5,10-Methylenetetrahydromethanopterin + Glycine + H2O (R09099, EC 2.1.2.1). Catalysed by glycine hydroxymethyltransferase: glyA.
5,10-Methylenetetrahydromethanopterin => 5,10-Methenyltetrahydromethanopterin. 5,10-Methylenetetrahydromethanopterin + NADP+ <=> 5,10-Methenyltetrahydromethanopterin + NADPH (R08059, EC 1.5.1.-). Catalysed by methylene-tetrahydromethanopterin dehydrogenase: C2L65_26145, C2L65_34300.
2-Phospho-D-glycerate <=> 3-Phospho-D-glycerate (R01518, EC 5.4.2.11). Catalysed by 2,3-bisphosphoglycerate-dependent phosphoglycerate mutase: C2L65_01310; 2,3-bisphosphoglycerate-dependent phosphoglycerate mutase: C2L65_13215.
Formate => CO2. Formate + NAD+ <=> H+ + CO2 + NADH (R00519, EC 1.17.1.9). Catalysed by formate dehydrogenase: C2L65_22555; formate dehydrogenase major subunit: C2L65_03855, C2L65_17970, fdnG (C2L65_17975); formate dehydrogenase iron-sulfur subunit: C2L65_03860, fdxH (C2L65_17980); formate dehydrogenase subunit delta: C2L65_03850; formate dehydrogenase subunit gamma: C2L65_03865, C2L65_17985.
Formylmethanofuran => Formate. Formylmethanofuran + H2O <=> Formate + Methanofuran (R08060, EC 1.2.7.12). Catalysed by formylmethanofuran dehydrogenase subunit A: C2L65_26240, C2L65_34180; formylmethanofuran dehydrogenase subunit B: C2L65_26235, C2L65_34185; formylmethanofuran dehydrogenase subunit C: C2L65_26250, C2L65_34170.
Pyruvate => Phosphoenolpyruvate. ATP + Pyruvate + H2O <=> AMP + Phosphoenolpyruvate + Orthophosphate (R00199, EC 2.7.9.2). Catalysed by pyruvate, water dikinase: C2L65_06410.
Methylamine => Formaldehyde. Methylamine + H2O + 2 Amicyanin <=> Formaldehyde + Ammonia + 2 Reduced amicyanin + 2 H+ (R00606, EC 1.4.9.1). Catalysed by methylamine dehydrogenase light chain: C2L65_27385; methylamine dehydrogenase heavy chain: C2L65_27370.
Formaldehyde => Formate. Formaldehyde + NAD+ + H2O <=> Formate + NADH + H+ (R00604, EC 1.2.1.46). Catalysed by glutathione-independent formaldehyde dehydrogenase: fdhA (C2L65_21370).
S-(Hydroxymethyl)glutathione => S-Formylglutathione. S-(Hydroxymethyl)glutathione + NAD+ <=> S-Formylglutathione + NADH + H+ (R06983, EC 1.1.1.284). Catalysed by S-(hydroxymethyl)glutathione dehydrogenase / alcohol dehydrogenase: C2L65_02445.
S-Formylglutathione => Formate. S-Formylglutathione + H2O <=> Formate + Glutathione (R00527, EC 3.1.2.12). Catalysed by S-formylglutathione hydrolase: fghA (C2L65_02450).
5,6,7,8-Tetrahydromethanopterin + Formaldehyde => 5,10-Methylenetetrahydromethanopterin. 5,6,7,8-Tetrahydromethanopterin + Formaldehyde <=> 5,10-Methylenetetrahydromethanopterin + H2O (R08058, EC 4.2.1.147). Catalysed by 5,6,7,8-tetrahydromethanopterin hydro-lyase: fae (C2L65_22495), fae (C2L65_29025), fae (C2L65_34275).
Methylamine => N-Methyl-L-glutamate. Methylamine + L-Glutamate <=> Ammonia + N-Methyl-L-glutamate (R01586, EC 2.1.1.21). Catalysed by methylamine---glutamate N-methyltransferase subunit A: C2L65_26315; methylamine---glutamate N-methyltransferase subunit B: C2L65_26310; methylamine---glutamate N-methyltransferase subunit C: C2L65_26305.
Dimethylamine => Methylamine. Dimethylamine + H2O + Electron-transferring flavoprotein <=> Methylamine + Formaldehyde + Reduced electron-transferring flavoprotein (R01588, EC 1.5.8.1). Catalysed by dimethylamine/trimethylamine dehydrogenase: C2L65_26085.
Trimethylamine => Dimethylamine. Trimethylamine + H2O + Electron-transferring flavoprotein <=> Dimethylamine + Formaldehyde + Reduced electron-transferring flavoprotein (R02511, EC 1.5.8.2). Catalysed by dimethylamine/trimethylamine dehydrogenase: C2L65_26085.

[Other genes on the map]
C2L65_27065: hypothetical protein [K16256]
C2L65_27070: VWA domain-containing protein [K16257]
C2L65_27075: MxaK protein [K16258]
C2L65_27080: MxaL protein [K16259]

[Compounds on the reference map, across all species]
CO2; Pyruvate; Acetyl-CoA; Acetate; Oxaloacetate; Glycine; Glyoxylate; Formate; L-Serine; Formaldehyde; Phosphoenolpyruvate; L-Tyrosine; D-Fructose 6-phosphate; Tetrahydrofolate; Glycerone phosphate; D-Glyceraldehyde 3-phosphate; Methanol; 5,10-Methylenetetrahydrofolate; (S)-Malate; Hydroxypyruvate; Glycerone; 3-Phospho-D-glycerate; D-Ribulose 5-phosphate; Methylamine; Acetyl phosphate; D-Xylulose 5-phosphate; CO; D-Glycerate; 2-Oxoadipate; D-Fructose 1,6-bisphosphate; Tyramine; Dimethylamine; Trimethylamine; Sulfoacetaldehyde; 2-Phospho-D-glycerate; Methanofuran; Coenzyme F420; Formylmethanofuran; O-Phospho-L-serine; S-Formylglutathione; N-Methyl-L-glutamate; Reduced coenzyme F420; Trimethylamine N-oxide; 5,6,7,8-Tetrahydromethanopterin; 5-Formyl-5,6,7,8-tetrahydromethanopterin; Methane; 3-Phosphonooxypyruvate; Coenzyme M; 2-(Methylthio)ethanesulfonate; 5,10-Methenyltetrahydromethanopterin; L-Malyl-CoA; 5,10-Methylenetetrahydromethanopterin; 5-Methyl-5,6,7,8-tetrahydromethanopterin; Coenzyme B; 5-Amino-6-(1-D-ribitylamino)uracil; Coenzyme M 7-mercaptoheptanoylthreonine-phosphate heterodisulfide; 3-Sulfopyruvate; D-arabino-Hex-3-ulose 6-phosphate; (2R)-O-Phospho-3-sulfolactate; (2R)-3-Sulfolactate; S-(Hydroxymethyl)glutathione; (R)-(Homo)2-citrate; 2-Oxopimelate; 2-Oxosuberate; 7-Oxoheptanoic acid; 7-Mercaptoheptanoic acid; 7-Mercaptoheptanoylthreonine; (-)-threo-Iso(homo)2-citrate; (R)-(Homo)3-citrate; (-)-threo-Iso(homo)3-citrate; 5-Methyl-H4SPT; Tetrahydrosarcinapterin; Coenzyme F420-3; Coenzyme F420-1; Coenzyme F420-0; 7,8-Didemethyl-8-hydroxy-5-deazariboflavin; (2S)-Lactyl-2-diphospho-5'-guanosine; (2S)-2-Phospholactate; cis-(Homo)2-aconitate; cis-(Homo)3-aconitate; gamma-Glutamyltyramine; (5-Formylfuran-3-yl)methyl phosphate; [5-(Aminomethyl)furan-3-yl]methyl phosphate; [5-(Aminomethyl)furan-3-yl]methyl diphosphate; (4-{4-[2-(gamma-L-Glutamylamino)ethyl]phenoxymethyl}furan-2-yl)methanamine; 5-Amino-5-(4-hydroxybenzyl)-6-(D-ribitylimino)-5,6-dihydrouracil; Dehydro coenzyme F420-0; Enolpyruvoyl-2-diphospho-5'-guanosine

This pathway is Methane metabolism - Paraburkholderia terrae.
KEGG pathway pter00680
Class: Metabolism > Energy metabolism

Methane is metabolized principally by methanotrophs and methanogens in the global carbon cycle. Methanotrophs consume methane as the only source of carbon, while methanogens produce methane as a metabolic byproduct. Methylotrophs, which are microorganisms that can obtain energy for growth by oxidizing one-carbon compounds, such as methanol and methane, are situated between methanotrophs and methanogens. Methanogens can obtain energy for growth by converting a limited number of substrates to methane under anaerobic conditions. Three types of methanogenic pathways are known: CO2 to methane, methanol to methane, and acetate to methane. Methanogens use 2-mercaptoethanesulfonate (CoM; coenzyme M) as the terminal methyl carrier in methanogenesis and have four enzymes for CoM biosynthesis. Coenzyme B-Coenzyme M heterodisulfide reductase (Hdr), requiring for the final reaction steps of methanogenic pathway, is divided into two types: cytoplasmic HdrABC in most methanogens and membrane-bound HdrED in Methanosarcina species. In methanotrophs and methyltrophs methane is oxidized to form formaldehyde, which is at the diverging point for further oxidation to CO2 for energy source and assimilation for biosynthesis. There are three pathways that convert formaldehyde to C2 or C3 compounds: serine pathway, ribulose monophosphate pathway, and xylulose monophosphate pathway. The first two pathways are found in prokaryotes and the third is found in yeast. As a special case of methylotrophs, various amines can be used as carbon sources in trimethylamine metabolism.

[Modules complete in this genome]
Serine biosynthesis, glycerate-3P => serine (M00020)

[Related pathways]
Glycolysis / Gluconeogenesis; Pentose phosphate pathway; Glycine, serine and threonine metabolism; Lysine biosynthesis; Glyoxylate and dicarboxylate metabolism; Other carbon fixation pathways; Riboflavin metabolism; Folate biosynthesis; Nitrogen metabolism; Sulfur metabolism
